A KEGG organism pathway
Organism: Actinospongiicola halichondriae (Prokaryotes > Bacteria > Actinomycetota > Actinospongiicola)
The steps and any description are KEGG's general ones. This genome's genes are matched to them by orthology.
Only part of this genome's gene assignments is listed here.

## Genes
* AB8619_10545: RNA polymerase sigma factor RpoD/SigA [K03086]

This pathway is Flagellar assembly - Actinospongiicola halichondriae.
KEGG pathway ahai02040
Class: Cellular Processes > Cell motility
